# Photosynthesis > photophosphorylation > chlororespiration > NADH dehydrogenase-like (NDH) complex > subcomplex A > component NdhO

Organism: Vaccinium macrocarpon
Source: MapMan bin assignment (PLAZA 5.0)

Genes assigned to this bin (1):
- vmacro12802

Identifier: 1.1.8.1.2.8
Parent bin: Photosynthesis > photophosphorylation > chlororespiration > NADH dehydrogenase-like (NDH) complex > subcomplex A
